GRMZM2G325850 targets
Zea mays, PlantRegMap

Family: GATA
Method: promoter scan with the factor's binding motif, no further support

Genes with the motif in their promoter (597):
AC186433.4_FG001, AC187099.5_FG005, AC187157.4_FG001, AC190750.2_FG014, AC191097.3_FG007, AC191589.3_FG003, AC194112.3_FG001, AC194356.3_FG002, AC194362.3_FG003, AC194878.3_FG001, AC194878.3_FG002, AC196025.3_FG015, AC196780.4_FG003, AC196978.5_FG002, AC198518.3_FG002, AC198923.4_FG002, AC200106.4_FG003, AC202069.3_FG002, AC203173.3_FG001, AC203985.4_FG001, AC205122.4_FG005, AC205122.4_FG010, AC205544.3_FG004, AC205673.3_FG006, AC206638.3_FG007,
AC207206.3_FG003, AC210005.3_FG002, AC210013.4_FG008, AC210616.4_FG003, AC210834.4_FG013, AC211394.4_FG004, AC212565.3_FG002, AC214046.4_FG005, AC214267.3_FG010, AC216242.3_FG001, AC217358.3_FG009, AC217811.3_FG002, AC233788.2_FG003, AC233949.1_FG004, AC234152.1_FG007, AC235544.1_FG006, GRMZM2G000107, GRMZM2G000536, GRMZM2G000586, GRMZM2G000592, GRMZM2G000700, GRMZM2G000959, GRMZM2G001164, GRMZM2G001205, GRMZM2G001247,
GRMZM2G002569, GRMZM2G003059, GRMZM2G003656, GRMZM2G004106, GRMZM2G004119, GRMZM2G004445, GRMZM2G004641, GRMZM2G004997, GRMZM2G005013, GRMZM2G005536, GRMZM2G005737, GRMZM2G005791, GRMZM2G005818, GRMZM2G006277, GRMZM2G007206, GRMZM2G007369, GRMZM2G007630, GRMZM2G008517, GRMZM2G009009, GRMZM2G009627, GRMZM2G009895, GRMZM2G010363, GRMZM2G012046, GRMZM2G012071, GRMZM2G012209,
GRMZM2G012280, GRMZM2G012397, GRMZM2G012724, GRMZM2G013712, GRMZM2G013776, GRMZM2G013790, GRMZM2G014282, GRMZM2G014356, GRMZM2G014618, GRMZM2G014705, GRMZM2G015200, GRMZM2G015818, GRMZM2G015869, GRMZM2G016106, GRMZM2G016705, GRMZM2G016738, GRMZM2G017103, GRMZM2G018974, GRMZM2G019121, GRMZM2G019335, GRMZM2G020148, GRMZM2G020288, GRMZM2G022032, GRMZM2G022052, GRMZM2G022774,
GRMZM2G022820, GRMZM2G022907, GRMZM2G023711, GRMZM2G023982, GRMZM2G024159, GRMZM2G024898, GRMZM2G025895, GRMZM2G026188, GRMZM2G028156, GRMZM2G028640, GRMZM2G028870, GRMZM2G028986, GRMZM2G029566, GRMZM2G031584, GRMZM2G031876, GRMZM2G031991, GRMZM2G032554, GRMZM2G033175, GRMZM2G033359, GRMZM2G033375, GRMZM2G034024, GRMZM2G034963, GRMZM2G036060, GRMZM2G037193, GRMZM2G038309,
GRMZM2G038436, GRMZM2G038835, GRMZM2G039187, GRMZM2G039542, GRMZM2G040090, GRMZM2G042881, GRMZM2G043174, GRMZM2G044004, GRMZM2G044049, GRMZM2G044060, GRMZM2G044724, GRMZM2G044733, GRMZM2G045398, GRMZM2G046101, GRMZM2G047178, GRMZM2G047274, GRMZM2G047319, GRMZM2G047968, GRMZM2G048475, GRMZM2G048826, GRMZM2G049088, GRMZM2G049151, GRMZM2G049201, GRMZM2G049296, GRMZM2G049370,
GRMZM2G049487, GRMZM2G049608, GRMZM2G049912, GRMZM2G049954, GRMZM2G050003, GRMZM2G050085, GRMZM2G053126, GRMZM2G053480, GRMZM2G053898, GRMZM2G054678, GRMZM2G054912, GRMZM2G054987, GRMZM2G055116, GRMZM2G055898, GRMZM2G056916, GRMZM2G057136, GRMZM2G057281, GRMZM2G057571, GRMZM2G057642, GRMZM2G057717, GRMZM2G058364, GRMZM2G058522, GRMZM2G060540, GRMZM2G060723, GRMZM2G061408,
GRMZM2G063291, GRMZM2G063583, GRMZM2G063909, GRMZM2G064503, GRMZM2G064951, GRMZM2G065915, GRMZM2G067063, GRMZM2G067456, GRMZM2G067710, GRMZM2G067992, GRMZM2G068392, GRMZM2G069176, GRMZM2G069708, GRMZM2G069922, GRMZM2G070797, GRMZM2G070847, GRMZM2G071228, GRMZM2G071433, GRMZM2G073376, GRMZM2G073982, GRMZM2G075551, GRMZM2G076206, GRMZM2G076844, GRMZM2G076946, GRMZM2G076972,
GRMZM2G077015, GRMZM2G077222, GRMZM2G078373, GRMZM2G078500, GRMZM2G078667, GRMZM2G080885, GRMZM2G081350, GRMZM2G082180, GRMZM2G083042, GRMZM2G083102, GRMZM2G083253, GRMZM2G083474, GRMZM2G083738, GRMZM2G084445, GRMZM2G085199, GRMZM2G085405, GRMZM2G085509, GRMZM2G085921, GRMZM2G087103, GRMZM2G088018, GRMZM2G088140, GRMZM2G088737, GRMZM2G089836, GRMZM2G090230, GRMZM2G091003,
GRMZM2G093035, GRMZM2G094100, GRMZM2G094699, GRMZM2G094934, GRMZM2G095126, GRMZM2G097573, GRMZM2G098058, GRMZM2G099317, GRMZM2G099337, GRMZM2G099827, GRMZM2G101446, GRMZM2G102015, GRMZM2G102737, GRMZM2G103033, GRMZM2G103085, GRMZM2G103113, GRMZM2G105167, GRMZM2G105192, GRMZM2G105331, GRMZM2G105466, GRMZM2G106881, GRMZM2G106931, GRMZM2G107362, GRMZM2G107721, GRMZM2G107901,
GRMZM2G108115, GRMZM2G108589, GRMZM2G109546, GRMZM2G109966, GRMZM2G110843, GRMZM2G111204, GRMZM2G111228, GRMZM2G111261, GRMZM2G112799, GRMZM2G112908, GRMZM2G112912, GRMZM2G113244, GRMZM2G113332, GRMZM2G113432, GRMZM2G113696, GRMZM2G114356, GRMZM2G114673, GRMZM2G114873, GRMZM2G114895, GRMZM2G115762, GRMZM2G116140, GRMZM2G117513, GRMZM2G118099, GRMZM2G118507, GRMZM2G118950,
GRMZM2G119375, GRMZM2G119769, GRMZM2G119916, GRMZM2G120371, GRMZM2G122039, GRMZM2G122503, GRMZM2G122569, GRMZM2G123188, GRMZM2G123794, GRMZM2G123805, GRMZM2G125954, GRMZM2G126197, GRMZM2G126732, GRMZM2G127123, GRMZM2G127421, GRMZM2G127668, GRMZM2G128651, GRMZM2G128918, GRMZM2G128929, GRMZM2G130046, GRMZM2G130101, GRMZM2G130260, GRMZM2G130959, GRMZM2G131087, GRMZM2G132140,
GRMZM2G133275, GRMZM2G133621, GRMZM2G133675, GRMZM2G133895, GRMZM2G134178, GRMZM2G134738, GRMZM2G134846, GRMZM2G134863, GRMZM2G135691, GRMZM2G136268, GRMZM2G136970, GRMZM2G137002, GRMZM2G137395, GRMZM2G137510, GRMZM2G137944, GRMZM2G138161, GRMZM2G138255, GRMZM2G140730, GRMZM2G140805, GRMZM2G140924, GRMZM2G141332, GRMZM2G141607, GRMZM2G143328, GRMZM2G143499, GRMZM2G144030,
GRMZM2G145133, GRMZM2G147500, GRMZM2G148115, GRMZM2G148626, GRMZM2G149556, GRMZM2G152963, GRMZM2G153119, GRMZM2G153488, GRMZM2G154045, GRMZM2G154892, GRMZM2G155317, GRMZM2G156026, GRMZM2G156608, GRMZM2G157334, GRMZM2G157596, GRMZM2G158848, GRMZM2G159931, GRMZM2G160304, GRMZM2G160611, GRMZM2G161009, GRMZM2G161530, GRMZM2G162056, GRMZM2G162680, GRMZM2G162917, GRMZM2G163193,
GRMZM2G163594, GRMZM2G164020, GRMZM2G164418, GRMZM2G164562, GRMZM2G164645, GRMZM2G165348, GRMZM2G165351, GRMZM2G166430, GRMZM2G167174, GRMZM2G167220, GRMZM2G168016, GRMZM2G168170, GRMZM2G169402, GRMZM2G169966, GRMZM2G171122, GRMZM2G171248, GRMZM2G171518, GRMZM2G171559, GRMZM2G171723, GRMZM2G172529, GRMZM2G172575, GRMZM2G172686, GRMZM2G173277, GRMZM2G173989, GRMZM2G175563,
GRMZM2G175718, GRMZM2G175856, GRMZM2G179005, GRMZM2G181111, GRMZM2G303361, GRMZM2G304897, GRMZM2G305439, GRMZM2G306258, GRMZM2G311500, GRMZM2G313272, GRMZM2G314667, GRMZM2G316148, GRMZM2G317801, GRMZM2G319104, GRMZM2G319281, GRMZM2G319375, GRMZM2G323413, GRMZM2G324221, GRMZM2G328473, GRMZM2G333361, GRMZM2G335604, GRMZM2G336859, GRMZM2G343828, GRMZM2G346110, GRMZM2G352234,
GRMZM2G352607, GRMZM2G353076, GRMZM2G354851, GRMZM2G357399, GRMZM2G358059, GRMZM2G359033, GRMZM2G359105, GRMZM2G359974, GRMZM2G360567, GRMZM2G368838, GRMZM2G368890, GRMZM2G369266, GRMZM2G375197, GRMZM2G377020, GRMZM2G377477, GRMZM2G377761, GRMZM2G378770, GRMZM2G379252, GRMZM2G379271, GRMZM2G379428, GRMZM2G381357, GRMZM2G381453, GRMZM2G381822, GRMZM2G386998, GRMZM2G387485,
GRMZM2G392794, GRMZM2G394261, GRMZM2G394311, GRMZM2G394528, GRMZM2G395728, GRMZM2G396767, GRMZM2G398275, GRMZM2G402027, GRMZM2G404965, GRMZM2G405307, GRMZM2G405684, GRMZM2G409358, GRMZM2G409927, GRMZM2G410764, GRMZM2G411293, GRMZM2G416024, GRMZM2G416918, GRMZM2G417070, GRMZM2G421212, GRMZM2G421829, GRMZM2G423663, GRMZM2G426046, GRMZM2G428168, GRMZM2G429045, GRMZM2G430680,
GRMZM2G434557, GRMZM2G435096, GRMZM2G435536, GRMZM2G438202, GRMZM2G442593, GRMZM2G444543, GRMZM2G444560, GRMZM2G445169, GRMZM2G445602, GRMZM2G451028, GRMZM2G451112, GRMZM2G451861, GRMZM2G456304, GRMZM2G460429, GRMZM2G463280, GRMZM2G463871, GRMZM2G464013, GRMZM2G464157, GRMZM2G465769, GRMZM2G466048, GRMZM2G466229, GRMZM2G469002, GRMZM2G469006, GRMZM2G469969, GRMZM2G470723,
GRMZM2G472146, GRMZM2G473709, GRMZM2G473711, GRMZM2G474088, GRMZM2G475305, GRMZM2G476822, GRMZM2G477325, GRMZM2G479018, GRMZM2G479110, GRMZM2G480364, GRMZM2G487136, GRMZM2G487376, GRMZM2G491366, GRMZM2G498171, GRMZM2G500073, GRMZM2G503156, GRMZM2G534096, GRMZM2G536120, GRMZM2G569948, GRMZM2G700381, GRMZM2G700430, GRMZM2G701028, GRMZM2G701125, GRMZM2G701211, GRMZM2G701257,
GRMZM2G701400, GRMZM2G701720, GRMZM2G701756, GRMZM2G701960, GRMZM2G702006, GRMZM2G702019, GRMZM2G702081, GRMZM2G702091, GRMZM2G702260, GRMZM2G702264, GRMZM2G702266, GRMZM2G702462, GRMZM2G702516, GRMZM2G702671, GRMZM2G702884, GRMZM2G702889, GRMZM2G703071, GRMZM2G703497, GRMZM2G703604, GRMZM2G703658, GRMZM2G703843, GRMZM2G703981, GRMZM2G704012, GRMZM2G704224, GRMZM2G704342,
GRMZM2G704488, GRMZM5G800429, GRMZM5G804328, GRMZM5G804579, GRMZM5G805505, GRMZM5G806463, GRMZM5G808652, GRMZM5G809243, GRMZM5G809298, GRMZM5G809978, GRMZM5G812162, GRMZM5G813804, GRMZM5G819407, GRMZM5G820781, GRMZM5G832149, GRMZM5G832362, GRMZM5G833563, GRMZM5G833747, GRMZM5G835039, GRMZM5G835157, GRMZM5G835323, GRMZM5G836977, GRMZM5G839593, GRMZM5G840300, GRMZM5G840887,
GRMZM5G841723, GRMZM5G841757, GRMZM5G842484, GRMZM5G842556, GRMZM5G843571, GRMZM5G844123, GRMZM5G844912, GRMZM5G845755, GRMZM5G848733, GRMZM5G849600, GRMZM5G850888, GRMZM5G853202, GRMZM5G855237, GRMZM5G860226, GRMZM5G862317, GRMZM5G863344, GRMZM5G864001, GRMZM5G865222, GRMZM5G866717, GRMZM5G866954, GRMZM5G866979, GRMZM5G868296, GRMZM5G870080, GRMZM5G871347, GRMZM5G872499,
GRMZM5G875445, GRMZM5G877188, GRMZM5G879536, GRMZM5G881908, GRMZM5G890815, GRMZM5G891266, GRMZM5G893117, GRMZM5G894233, GRMZM5G895648, GRMZM6G040576, GRMZM6G207008, GRMZM6G310687, GRMZM6G488477, GRMZM6G639283, mbd123, MIR156e, MIR171a, MIR399i, MMT1, opr3, sfp2, shbp1
